# Fructose and mannose metabolism - Pseudomonas asiatica
KEGG pathway pasi00051
Organism: Pseudomonas asiatica (Prokaryotes > Bacteria > other Gammaproteobacteria > Pseudomonas)
Genes are placed on KEGG's reference pathway by orthology. The organism may not use every step.
Only part of this genome's gene assignments is listed here.
Class: Metabolism > Carbohydrate metabolism

GDP-Man biosynthesis, Fru-6P => GDP-Man (module M01000, complete in this genome):
(1) D-Fructose 6-phosphate <=> D-Mannose 6-phosphate. D-Mannose 6-phosphate <=> D-Fructose 6-phosphate (R00772, EC 5.3.1.8). Catalysed by mannose-1-phosphate guanylyltransferase / mannose-6-phosphate isomerase: LG197_00370, LG197_11990.
(2) D-Mannose 6-phosphate <=> D-Mannose 1-phosphate (R01818, EC 5.4.2.8). Catalysed by phosphomannomutase / phosphoglucomutase: LG197_04295, LG197_11995.
(3) D-Mannose 1-phosphate => GDP-mannose. GTP + D-Mannose 1-phosphate <=> Diphosphate + GDP-mannose (R00885, EC 2.7.7.13). Catalysed by mannose-1-phosphate guanylyltransferase / mannose-6-phosphate isomerase: LG197_00370, LG197_11990.

GDP-6-deoxy-Tal biosynthesis, GDP-Man => GDP-6-deoxy-Tal (module M01019, complete in this genome):
(1) GDP-mannose => GDP-4-dehydro-6-deoxy-D-mannose. GDP-mannose <=> GDP-4-dehydro-6-deoxy-D-mannose + H2O (R00888, EC 4.2.1.47). Catalysed by GDPmannose 4,6-dehydratase: gmd (LG197_12095).
(2) GDP-4-dehydro-6-deoxy-D-mannose => GDP-6-deoxy-D-talose. GDP-6-deoxy-D-talose + NAD+ <=> GDP-4-dehydro-6-deoxy-D-mannose + NADH + H+ (R03396, EC 1.1.1.135). Catalysed by GDP-6-deoxy-D-talose 4-dehydrogenase: LG197_12100. Alternatively: GDP-6-deoxy-D-talose + NADP+ <=> GDP-4-dehydro-6-deoxy-D-mannose + NADPH + H+ (R03398, EC 1.1.1.135). Catalysed by GDP-6-deoxy-D-talose 4-dehydrogenase: LG197_12100.

Further reactions:
D-Fructose 1,6-bisphosphate => D-Fructose 6-phosphate. D-Fructose 1,6-bisphosphate + H2O <=> D-Fructose 6-phosphate + Orthophosphate (R00762, EC 3.1.3.11). Catalysed by fructose-1,6-bisphosphatase I: LG197_02905, LG197_22525.
D-Fructose 1,6-bisphosphate <=> D-Glyceraldehyde 3-phosphate. D-Fructose 1,6-bisphosphate <=> Glycerone phosphate + D-Glyceraldehyde 3-phosphate (R01068, EC 4.1.2.13). Catalysed by fructose-bisphosphate aldolase, class II: fba (LG197_02490), fba (LG197_22535).
D-Glyceraldehyde 3-phosphate <=> Glycerone phosphate (R01015, EC 5.3.1.1). Catalysed by triosephosphate isomerase (TIM): tpiA (LG197_01115), tpiA (LG197_22480).
D-Fructose 1-phosphate <=> Glycerone phosphate + D-Glyceraldehyde (R02568, EC 4.1.2.13). Catalysed by fructose-bisphosphate aldolase, class II: fba.
D-Fructose 1-phosphate => D-Fructose 1,6-bisphosphate. ATP + D-Fructose 1-phosphate <=> ADP + D-Fructose 1,6-bisphosphate (R13203, EC 2.7.1.56). Catalysed by 1-phosphofructokinase: pfkB (LG197_09440).
D-Fructose => D-Fructose 1-phosphate. Protein N(pi)-phospho-L-histidine + D-Fructose <=> Protein histidine + D-Fructose 1-phosphate (R03232, EC 2.7.1.202). Catalysed by fructose PTS system EIIBC or EIIC component: LG197_09445.
GDP-mannose => GDP-D-mannuronate. GDP-mannose + H2O + 2 NAD+ <=> GDP-D-mannuronate + 2 NADH + 2 H+ (R00880, EC 1.1.1.132). Catalysed by GDP-mannose 6-dehydrogenase: LG197_00315.
GDP-D-mannuronate => (beta-D-Mannuronate)n. GDP-D-mannuronate + (beta-D-Mannuronate)n <=> (beta-D-Mannuronate)n + GDP (R08692, EC 2.4.1.33). Catalysed by mannuronan synthase: LG197_00320; mannuronan synthase: LG197_00325.
(beta-D-Mannuronate)n <=> (Alginate)n (R08693, EC 5.1.3.37). Catalysed by mannuronan 5-epimerase: algG (LG197_00340).
(Alginate)n <=> Oligouronide with 4-deoxy-alpha-L-erythro-hex-4-enopyranuronosyl group (R03706, EC 4.2.2.3). Catalysed by poly(beta-D-mannuronate) lyase: LG197_00350.
L-Fuculose 1-phosphate => (S)-Lactaldehyde + Glycerone phosphate. L-Fuculose 1-phosphate <=> Glycerone phosphate + (S)-Lactaldehyde (R02262, EC 4.1.2.17). Catalysed by L-fuculose-phosphate aldolase: LG197_13160.
L-Fuconate => 2-Dehydro-3-deoxy-L-fuconate. L-Fuconate <=> 2-Dehydro-3-deoxy-L-fuconate + H2O (R03688, EC 4.2.1.68). Catalysed by L-fuconate dehydratase: LG197_17565.

Modules complete in this genome:
GDP-Man biosynthesis, Fru-6P => GDP-Man (M01000)
GDP-6-deoxy-Tal biosynthesis, GDP-Man => GDP-6-deoxy-Tal (M01019)
